Pathway: Cocaine addiction - Rattus norvegicus (rat)
KEGG pathway rno05030
Organism: Rattus norvegicus (rat) (Eukaryotes > Animals > Mammals > Rodents)
Genes are placed on KEGG's reference pathway by orthology. The organism may not use every step.
Class: Human Diseases > Substance dependence

Drug addiction is a chronic, relapsing disorder in which compulsive drug-seeking and drug-taking behavior persists despite serious negative consequences.There is strong evidence that the dopaminergic system that projects from the ventral tegmental area (VTA) of the midbrain to the nucleus accumbens (NAc), and to other forebrain sites, is the major substrate of reward and reinforcement for both natural rewards and addictive drugs. Cocaine binds strongly to the dopamine-reuptake transporter, preventing the reuptake of dopamine into the nerve terminal. Because of this blocking effect, dopamine remains at high concentrations in the synapse and continues to affect adjacent neurons, producing the characteristic cocaine "high." Activated D1 receptor activates the PKA signaling pathway, and this pathway plays a critical role in mediating the behavioral responses to cocaine administration. Cocaine-induced neuroadaptations, including dopamine depletion, may underlie craving and hedonic dysregulation.

## Interactions and regulation
Key: -> activation, -| inhibition, => induced expression, =| repressed expression, --- binding, -+- dissociation, ..> indirect effect, -/- lost interaction, ... state change.
L-Glutamate -> Grm2/Grm3
Grm2/Grm3 -> Gnai3/Gnai1/Gnai2
Gnai3/Gnai1/Gnai2 -| Adcy5
Adcy5 -> 3',5'-Cyclic AMP
3',5'-Cyclic AMP -> Prkaca/Prkacb
Dopamine -> Drd1; Drd2
Drd2 -> Gnai3/Gnai1/Gnai2
Drd1 -> Gnas
Gnas -> Adcy5
Cocaine (USP) -| Slc6a3
Prkaca/Prkacb -> Creb3l4 group (Creb3l4, Creb3l3, Creb3l1, Creb3l2, Atf6b, Creb5, Atf4, Creb1, Atf2)
Creb3l4 group => Pdyn; Bdnf
Gpsm1 -| Gnai3/Gnai1/Gnai2
Rgs9 -| Gnai3/Gnai1/Gnai2
Grin3b group (Grin3b, Grin3a, Grin1, Grin2a, Grin2b, Grin2c, Grin2d) --- Dlg4
Cdk5r1 --- Cdk5
Cdk5 -> Dlg4; Ppp1r1b (phosphorylation)
Ppp1r1b -| Prkaca/Prkacb
the complex of Jun + Fosb => Gria2; Rela/Nfkb1; Cdk5

## Genes
Maob (25750): amine oxidase [flavin-containing] B [K00274; EC 1.4.3.4]
Maoa (29253): amine oxidase [flavin-containing] A [K00274; EC 1.4.3.4]
Th (25085): tyrosine 3-monooxygenase [K00501; EC 1.14.16.2]
Ddc (24311): aromatic-L-amino-acid decarboxylase isoform a [K01593; EC 4.1.1.28, 4.1.1.105]
Cdk5 (140908): cyclin-dependent kinase 5 [K02090; EC 2.7.11.22]
Nfkb1 (81736): nuclear factor NF-kappa-B p105 subunit [K02580]
Drd1 (24316): D(1A) dopamine receptor [K04144]
Drd2 (24318): D(2) dopamine receptor [K04145]
Prkaca (25636): cAMP-dependent protein kinase catalytic subunit alpha [K04345; EC 2.7.11.11]
Prkacb (293508): cAMP-dependent protein kinase catalytic subunit beta [K04345; EC 2.7.11.11]
Bdnf (24225): brain-derived neurotrophic factor isoform 3 preproprotein [K04355]
Atf4 (79255): cyclic AMP-dependent transcription factor ATF-4 [K04374]
Jun (24516): transcription factor AP-1 [K04448]
Atf2 (81647): cyclic AMP-dependent transcription factor ATF-2 [K04450]
Grm2 (24415): metabotropic glutamate receptor 2 precursor [K04605]
Grm3 (24416): metabotropic glutamate receptor 3 precursor [K04606]
Gnai3 (25643): guanine nucleotide-binding protein G(i) subunit alpha [K04630]
Gnai1 (25686): guanine nucleotide-binding protein G(i) subunit alpha-1 [K04630]
Gnai2 (81664): guanine nucleotide-binding protein G(i) subunit alpha-2 [K04630]
Gnas (24896): SCG6 (secretogranin VI) isoform SCG6 precursor [K04632]
Rela (309165): transcription factor p65 [K04735]
Slc6a3 (24898): sodium-dependent dopamine transporter [K05036]
Gria2 (29627): glutamate receptor 2 isoform 2 precursor [K05198]
Grin1 (24408): glutamate receptor ionotropic, NMDA 1 isoform 1a precursor [K05208]
Grin2a (24409): glutamate receptor ionotropic, NMDA 2A precursor [K05209]
Grin2b (24410): glutamate receptor ionotropic, NMDA 2B precursor [K05210]
Grin2c (24411): glutamate receptor ionotropic, NMDA 2C [K05211]
Grin2d (24412): glutamate receptor ionotropic, NMDA 2D precursor [K05212]
Grin3a (191573): glutamate receptor ionotropic, NMDA 3A isoform 1 precursor [K05213]
Grin3b (170796): glutamate receptor ionotropic, NMDA 3B precursor [K05214]
Creb1 (81646): cyclic AMP-responsive element-binding protein 1 isoform A [K05870]
Adcy5 (64532): adenylate cyclase type 5 [K08045; EC 4.6.1.1]
Slc18a2 (25549): synaptic vesicular amine transporter [K08155]
Slc18a1 (25693): chromaffin granule amine transporter [K08155]
Fosb (100360880): protein FosB [K09029]
Creb5 (500131): cyclic AMP-responsive element-binding protein 5 [K09047]
Creb3 (298400): cyclic AMP-responsive element-binding protein 3 [K09048]
Creb3l4 (310616): cyclic AMP-responsive element-binding protein 3-like protein 4 [K09048]
Creb3l3 (314638): cyclic AMP-responsive element-binding protein 3-like protein 3 [K09048]
Creb3l1 (362165): cyclic AMP-responsive element-binding protein 3-like protein 1 [K09048]
Creb3l2 (362339): cyclic AMP-responsive element-binding protein 3-like protein 2 [K09048]
Atf6b (406169): cyclic AMP-dependent transcription factor ATF-6 beta [K09049]
Cdk5r1 (116671): cyclin-dependent kinase 5 activator 1 [K11716]
Dlg4 (29495): disks large homolog 4 [K11828]
Rgs9 (29481): regulator of G-protein signaling 9 [K13765]
Ppp1r1b (360616): protein phosphatase 1 regulatory subunit 1B [K15494]
Gpsm1 (246254): G-protein signaling modulator 1 [K15839]
Pdyn (29190): proenkephalin-B preproprotein [K15840]
